Inflammatory bowel disease - Bubalus bubalis (water buffalo)
KEGG pathway bbub05321
Organism: Bubalus bubalis (water buffalo) (Eukaryotes > Animals > Mammals > Artiodactyla)
Projected from a reference pathway through KEGG orthologs, so not all of it need apply to this organism.
Class: Human Diseases > Immune disease

[Interactions and regulation (reference wiring, genes placed by orthology)]
* TLR5 activates NFKB1/RELA.
* NFKB1/RELA induces expression of TNF.
* TLR2 activates NFKB1/RELA.
* TLR4 activates NFKB1/RELA.
* IFNG activates IFNGR1/IFNGR2.
* IFNGR1/IFNGR2 activates STAT1.
* STAT1 induces expression of TBX21.
* TBX21 inhibits and induces expression of IL4 and IL5.
* TBX21 induces expression of IL12RB2.
* IL12RB2 activates STAT4.
* IL12RB2 indirectly induces expression of IL18R1/IL18RAP.
* STAT4 induces expression of IL2.
* IL18R1/IL18RAP indirectly activates JUN and NFKB1/RELA.
* JUN induces expression of IFNG.
* NFKB1/RELA induces expression of IFNG.
* IL18 activates IL18R1/IL18RAP.
* NFKB1/RELA induces expression of IL12A/IL12B.
* IL12A/IL12B activates IL12RB2 and IL12RB1.
* IL12RB1 activates STAT4.
* IL12RB1 indirectly induces expression of IL18R1/IL18RAP.
* 102389065 [MHC2] group (102389065 [MHC2], 102389605 [MHC2], 102389936 [MHC2], 102390270 [MHC2], 102392808 [MHC2], 102393133 [MHC2], 102394631 [MHC2], 102407601 [MHC2], 102408905 [MHC2], 102409438 [MHC2], 102409778 [MHC2], 112578753 [MHC2]) activates 102388997 [TRAV].
* TGFB1/TGFB2/TGFB3 indirectly activates SMAD2/SMAD3.
* IL6 indirectly activates STAT3.
* STAT3 induces expression of IL21.
* IL21 activates IL21R.
* IL21R activates STAT3.
* STAT3 indirectly activates IL23R.
* IL23R activates STAT3.
* STAT3 induces expression of RORC and RORA.
* RORA induces expression of IL17A/IL17F and IL22.
* RORC induces expression of IL17A/IL17F and IL22.
* FOXP3 inhibits RORC.
* IL23A activates IL23R and IL12RB1.
* IL12RB1 activates STAT3.
* IL4 activates IL4R and IL2RG.
* IL2RG activates STAT6.
* STAT6 induces expression of GATA3 and IL10.
* GATA3 indirectly induces expression of IL4.
* GATA3 induces expression of IL5 and IL13.
* GATA3 indirectly inhibits IFNG.
* IL4R activates STAT6.
* MAF induces expression of IL4.
* NFATC1 induces expression of IL4.
* TGFB1/TGFB2/TGFB3 indirectly activates FOXP3.

[Genes]
* NFKB1 (102403930): nuclear factor NF-kappa-B p105 subunit isoform X2 [K02580]
* TNF (102392112): tumor necrosis factor isoform X1 [K03156]
* IL1A (102413678): interleukin-1 alpha isoform X1 [K04383]
* NFATC1 (102413480): nuclear factor of activated T-cells, cytoplasmic 1 isoform X3 [K04446]
* JUN (102405224): transcription factor AP-1 [K04448]
* SMAD2 (102406564): mothers against decapentaplegic homolog 2 isoform X1 [K04500]
* IL1B (102396262): interleukin-1 beta isoform X1 [K04519]
* IFNG (102416494): interferon gamma precursor [K04687]
* STAT3 (102414888): signal transducer and activator of transcription 3 isoform X1 [K04692]
* RELA (102397938): transcription factor P65 [K04735]
* IL12RB1 (102403765): interleukin-12 receptor subunit beta-1 isoform X1 [K05063]
* IL12RB2 (102403761): interleukin-12 receptor subunit beta-2 isoform X2 [K05064]
* IL23R (102400849): interleukin-23 receptor [K05065]
* IL2RG (102402566): cytokine receptor common subunit gamma [K05070]
* IL4R (102394204): interleukin-4 receptor subunit alpha isoform X4 [K05071]
* IL21R (102393447): interleukin-21 receptor [K05075]
* IFNGR1 (102410135): interferon gamma receptor 1 [K05132]
* IFNGR2 (102393764): interferon gamma receptor 2 [K05133]
* IL18R1 (102407436): interleukin-18 receptor 1 isoform X1 [K05173]
* IL18RAP (102408664): interleukin 18 receptor accessory protein [K05174]
* IL6 (102415101): interleukin-6 isoform X1 [K05405]
* IL12A (102406980): interleukin-12 subunit alpha precursor [K05406]
* IL12B (102409559): interleukin-12 subunit beta isoform X1 [K05425]
* IL23A (102413348): interleukin-23 subunit alpha [K05426]
* IL5 (102398309): interleukin-5 precursor [K05428]
* IL2 (102395421): interleukin-2 precursor [K05429]
* IL4 (102397131): interleukin-4 precursor [K05430]
* IL21 (102395107): interleukin-21 [K05434]
* IL13 (102397453): interleukin-13 precursor [K05435]
* IL10 (102400790): interleukin-10 precursor [K05443]
* IL22 (102389386): interleukin-22 [K05445]
* IL18 (102401432): interleukin-18 isoform X1 [K05482]
* IL17A (102394461): interleukin-17A [K05489]
* IL17F (102394782): interleukin-17F [K05494]
* 102389065: DLA class II histocompatibility antigen, DR-1 beta chain isoform X2 [K06752]
* 102389605: SLA class II histocompatibility antigen, DQ haplotype D alpha chain [K06752]
* 102389936: rano class II histocompatibility antigen, A beta chain isoform X1 [K06752]
* 102390270: HLA class II histocompatibility antigen, DO beta chain isoform X1 [K06752]
* 102392808: HLA class II histocompatibility antigen, DM beta chain [K06752]
* 102393133: HLA class II histocompatibility antigen, DM alpha chain [K06752]
* 102394631: HLA class II histocompatibility antigen, DO alpha chain isoform X1 [K06752]
* 102407601: mamu class II histocompatibility antigen, DR alpha chain-like [K06752]
* 102408905: DLA class II histocompatibility antigen, DR-1 beta chain [K06752]
* 102409438: SLA class II histocompatibility antigen, DQ haplotype D alpha chain [K06752]
* 102409778: boLa class II histocompatibility antigen, DQB*0101 beta chain isoform X2 [K06752]
* 112578753: H-2 class II histocompatibility antigen, E-S beta chain [K06752]
* RORA (102395227): nuclear receptor ROR-alpha isoform X3 [K08532]
* RORC (102391720): nuclear receptor ROR-gamma isoform X1 [K08534]
* MAF (102405473): transcription factor Maf isoform X2 [K09035]
* TLR2 (102397791): toll-like receptor 2 isoform X1 [K10159]
* TLR4 (102407022): toll-like receptor 4 precursor [K10160]
* FOXP3 (102405704): forkhead box protein P3 isoform X1 [K10163]
* NOD2 (102390227): nucleotide-binding oligomerization domain-containing protein 2 isoform X1 [K10165]
* TBX21 (102406440): T-box transcription factor TBX21 [K10166]
* TLR5 (102390405): toll-like receptor 5 [K10168]
* 102388997: T cell receptor alpha chain V region [K10784]
* STAT1 (102415500): signal transducer and activator of transcription 1-alpha/beta isoform X2 [K11220]
* STAT4 (102414384): signal transducer and activator of transcription 4 isoform X2 [K11222]
* STAT6 (102396265): signal transducer and activator of transcription 6 isoform X8 [K11225]
* TGFB1 (102413660): transforming growth factor beta-1 proprotein isoform X2 [K13375]
* TGFB2 (102390629): transforming growth factor beta-2 proprotein isoform X3 [K13376]
* TGFB3 (102389416): transforming growth factor beta-3 proprotein [K13377]
* GATA3 (102405061): trans-acting T-cell-specific transcription factor GATA-3 isoform X2 [K17895]
* SMAD3 (102400710): mothers against decapentaplegic homolog 3 isoform X1 [K23605]
